Pyridoxal 5'-phosphate biosynthesis in Secundilactobacillus collinoides

Class: Cofactor biosynthesis. Proteins placed by automatic annotation (unreviewed entries).

Member: pyridoxal 5'-phosphate synthase (glutamine hydrolyzing) (EC 4.3.3.6). Genes: pdxS (TY91_14545, A0A166FZC9)
  aldehydo-D-ribose 5-phosphate + D-glyceraldehyde 3-phosphate + L-glutamine = pyridoxal 5'-phosphate + L-glutamate + phosphate + 3 H2O + H(+) [RHEA:31507]
Member: pyridoxal 5'-phosphate synthase (glutamine hydrolyzing) (EC 4.3.3.6); glutaminase (EC 3.5.1.2). Genes: pdxT (TY91_14540, A0A166FZA9)
  aldehydo-D-ribose 5-phosphate + D-glyceraldehyde 3-phosphate + L-glutamine = pyridoxal 5'-phosphate + L-glutamate + phosphate + 3 H2O + H(+) [RHEA:31507]
  L-glutamine + H2O = L-glutamate + NH4(+) [RHEA:15889]
